# Cell wall organisation > sporopollenin > exine wall formation > exine patterning factor (DEX1)

Organism: Triticum turgidum
Source: MapMan bin assignment (PLAZA 5.0)

Genes assigned to this bin (2):
- TRITD5Av1G235520
- TRITD5Bv1G234940

Identifier: 21.8.3.1
Parent bin: Cell wall organisation > sporopollenin > exine wall formation
